L-threonine biosynthesis in Lophium mytilinum

Class: Amino-acid biosynthesis. Proteins placed by automatic annotation (unreviewed entries).

Sub-pathway: L-threonine from L-aspartate
Step 2 of 5: aspartate-semialdehyde dehydrogenase (EC 1.2.1.11). Genes: BU16DRAFT_472855 (A0A6A6Q9F0)
  L-aspartate 4-semialdehyde + phosphate + NADP(+) = 4-phospho-L-aspartate + NADPH + H(+) [RHEA:24284]
Step 3 of 5: homoserine dehydrogenase (EC 1.1.1.3). Genes: BU16DRAFT_556497 (A0A6A6R970)
  L-homoserine + NADP(+) = L-aspartate 4-semialdehyde + NADPH + H(+) [RHEA:15761]
Step 4 of 5: homoserine kinase (EC 2.7.1.39). Genes: BU16DRAFT_525909 (A0A6A6QX20)
  L-homoserine + ATP = O-phospho-L-homoserine + ADP + H(+) [RHEA:13985]

Not placed at a step:
Other members. Genes: BU16DRAFT_368050 (A0A6A6QVD3)
